MapMan bin: Protein homeostasis > ubiquitin-proteasome system > ubiquitin-fold protein conjugation > Cullin-based ubiquitylation complexes > CUL4-DDB1 E3 ubiquitin ligase complexes > substrate adaptor activities > substrate adaptor (OZS3)
Species: Eucalyptus grandis
Database: MapMan bin assignment (PLAZA 5.0)
Identifier: 19.2.2.8.3.4.1
Parent bin: Protein homeostasis > ubiquitin-proteasome system > ubiquitin-fold protein conjugation > Cullin-based ubiquitylation complexes > CUL4-DDB1 E3 ubiquitin ligase complexes > substrate adaptor activities

Genes assigned to this bin (1):
- LOC104425216 (WD repeat-containing protein 70)
